Hexose metabolism in Paraburkholderia megapolitana

Class: Carbohydrate metabolism. Proteins placed by automatic annotation (unreviewed entries).

Member: aldose 1-epimerase (EC 5.1.3.3). Genes: SAMN05192543_105102 (A0A1I3MTJ9)
  alpha-D-glucose = beta-D-glucose [RHEA:10264]
